# RNA processing > organelle machinery > post-transcriptional gene expression regulation > plastidial mRNA processing factor (PPR10)

Organism: Lolium perenne
Source: MapMan bin assignment (PLAZA 5.0)

Genes assigned to this bin (1):
- V3.Lp_chr2_0G5788

Identifier: 16.11.5.3
Parent bin: RNA processing > organelle machinery > post-transcriptional gene expression regulation
